Tetrahydrofolate interconversion in Candidatus Entotheonella factor

Class: One-carbon metabolism. Proteins placed by automatic annotation (unreviewed entries).

Member: methylenetetrahydrofolate reductase (NADH) (EC 1.5.1.54); methylenetetrahydrofolate reductase [NAD(P)H] (EC 1.5.1.20). Genes: ETSY1_16985 (W4LLW0)
  (6S)-5-methyl-5,6,7,8-tetrahydrofolate + NAD(+) = (6R)-5,10-methylene-5,6,7,8-tetrahydrofolate + NADH + H(+) [RHEA:19821]
Member: formate--tetrahydrofolate ligase (EC 6.3.4.3). Genes: fhs (ETSY1_14355, W4LNY3)
  (6S)-5,6,7,8-tetrahydrofolate + formate + ATP = (6R)-10-formyltetrahydrofolate + ADP + phosphate [RHEA:20221]
Member: methylenetetrahydrofolate dehydrogenase (NADP(+)) (EC 1.5.1.5); methenyltetrahydrofolate cyclohydrolase (EC 3.5.4.9). Genes: folD (ETSY1_11975, W4LQ87)
  (6R)-5,10-methylene-5,6,7,8-tetrahydrofolate + NADP(+) = (6R)-5,10-methenyltetrahydrofolate + NADPH [RHEA:22812]
  (6R)-5,10-methenyltetrahydrofolate + H2O = (6R)-10-formyltetrahydrofolate + H(+) [RHEA:23700]
Other members. Genes: ETSY1_08160 (W4LUV3)
